# Naphthalene degradation - Psychrobacter cibarius
KEGG pathway pcia00626
Organism: Psychrobacter cibarius (Prokaryotes > Bacteria > other Gammaproteobacteria > Psychrobacter)
The steps and any description are KEGG's general ones. This genome's genes are matched to them by orthology.
Class: Metabolism > Xenobiotics biodegradation and metabolism

## Reactions
1-Hydroxymethylnaphthalene => 1-Naphthaldehyde. 1-Hydroxymethylnaphthalene + NAD+ <=> 1-Naphthaldehyde + NADH + H+ (R06917, EC 1.1.1.1). Catalysed by S-(hydroxymethyl)glutathione dehydrogenase / alcohol dehydrogenase: Q6344_11460; alcohol dehydrogenase, propanol-preferring: adhP (Q6344_10880).
(2-Naphthyl)methanol => 2-Naphthaldehyde. (2-Naphthyl)methanol + NAD+ <=> 2-Naphthaldehyde + NADH + H+ (R06927, EC 1.1.1.1). Catalysed by S-(hydroxymethyl)glutathione dehydrogenase / alcohol dehydrogenase: Q6344_11460; alcohol dehydrogenase, propanol-preferring: adhP.
